Organism: Qipengyuania marisflavi. Proteins placed by automatic annotation (unreviewed entries).

Sub-pathway: L-histidine from 5-phospho-alpha-D-ribose 1-diphosphate
Step 1 of 9: ATP phosphoribosyltransferase (EC 2.4.2.17). Genes: hisG (FEV51_05995, A0A5S3P706)
  1-(5-phospho-beta-D-ribosyl)-ATP + diphosphate = 5-phospho-alpha-D-ribose 1-diphosphate + ATP [RHEA:18473]
Step 2 of 9: phosphoribosyl-ATP diphosphatase (EC 3.6.1.31). Genes: hisE (FEV51_10685, A0A5S3P1A7)
  1-(5-phospho-beta-D-ribosyl)-ATP + H2O = 1-(5-phospho-beta-D-ribosyl)-5'-AMP + diphosphate + H(+) [RHEA:22828]
Step 3 of 9: phosphoribosyl-AMP cyclohydrolase (EC 3.5.4.19); phosphoribosyl-ATP diphosphatase (EC 3.6.1.31). Genes: hisI (FEV51_01295, A0A5S3P964)
  1-(5-phospho-beta-D-ribosyl)-5'-AMP + H2O = 1-(5-phospho-beta-D-ribosyl)-5-[(5-phospho-beta-D-ribosylamino)methylideneamino]imidazole-4-carboxamide [RHEA:20049]
  1-(5-phospho-beta-D-ribosyl)-ATP + H2O = 1-(5-phospho-beta-D-ribosyl)-5'-AMP + diphosphate + H(+) [RHEA:22828]
Step 4 of 9: 1-(5-phosphoribosyl)-5-[(5-phosphoribosylamino)methylideneamino]imidazole-4-carboxamide isomerase (EC 5.3.1.16). Genes: hisA (FEV51_10695, A0A5S3P1T7)
  1-(5-phospho-beta-D-ribosyl)-5-[(5-phospho-beta-D-ribosylamino)methylideneamino]imidazole-4-carboxamide = 5-[(5-phospho-1-deoxy-D-ribulos-1-ylimino)methylamino]-1-(5-phospho-beta-D-ribosyl)imidazole-4-carboxamide [RHEA:15469]
Step 5 of 9: imidazole glycerol-phosphate synthase (EC 4.3.2.10). Genes: hisF (FEV51_10690, A0A5S3P3T3)
  5-[(5-phospho-1-deoxy-D-ribulos-1-ylimino)methylamino]-1-(5-phospho-beta-D-ribosyl)imidazole-4-carboxamide + L-glutamine = D-erythro-1-(imidazol-4-yl)glycerol 3-phosphate + 5-amino-1-(5-phospho-beta-D-ribosyl)imidazole-4-carboxamide + L-glutamate + H(+) [RHEA:24793]
Step 5 of 9: imidazole glycerol-phosphate synthase (EC 4.3.2.10); glutaminase (EC 3.5.1.2). Genes: hisH (FEV51_10700, A0A5S3PSX5)
  5-[(5-phospho-1-deoxy-D-ribulos-1-ylimino)methylamino]-1-(5-phospho-beta-D-ribosyl)imidazole-4-carboxamide + L-glutamine = D-erythro-1-(imidazol-4-yl)glycerol 3-phosphate + 5-amino-1-(5-phospho-beta-D-ribosyl)imidazole-4-carboxamide + L-glutamate + H(+) [RHEA:24793]
  L-glutamine + H2O = L-glutamate + NH4(+) [RHEA:15889]
Step 6 of 9: imidazoleglycerol-phosphate dehydratase (EC 4.2.1.19). Genes: hisB (FEV51_10705, A0A5S3P1V2)
  D-erythro-1-(imidazol-4-yl)glycerol 3-phosphate = 3-(imidazol-4-yl)-2-oxopropyl phosphate + H2O [RHEA:11040]
Step 7 of 9: histidinol-phosphate transaminase (EC 2.6.1.9). Genes: hisC (FEV51_12370, A0A5S3P570)
  L-histidinol phosphate + 2-oxoglutarate = 3-(imidazol-4-yl)-2-oxopropyl phosphate + L-glutamate [RHEA:23744]
Step 9 of 9: histidinol dehydrogenase (EC 1.1.1.23). Genes: hisD (FEV51_05990, A0A5S3P7A6)
  L-histidinol + 2 NAD(+) + H2O = L-histidine + 2 NADH + 3 H(+) [RHEA:20641]

Pathway: L-histidine biosynthesis (amino-acid biosynthesis) in Qipengyuania marisflavi.
